Purine nucleoside salvage in Amblyomma americanum

Class: Purine metabolism. Proteins placed by automatic annotation (unreviewed entries).

Member: purine-nucleoside phosphorylase (EC 2.4.2.1). Genes: A0A0C9SBP3
  inosine + phosphate = alpha-D-ribose 1-phosphate + hypoxanthine [RHEA:27646]
  guanosine + phosphate = alpha-D-ribose 1-phosphate + guanine [RHEA:13233]
  2'-deoxyinosine + phosphate = 2-deoxy-alpha-D-ribose 1-phosphate + hypoxanthine [RHEA:27750]
  2'-deoxyguanosine + phosphate = 2-deoxy-alpha-D-ribose 1-phosphate + guanine [RHEA:27738]
